Organism: Spirosoma endbachense. Proteins placed by automatic annotation (unreviewed entries).

Member: ribonucleoside-diphosphate reductase (EC 1.17.4.1). Genes: GJR95_39065 (A0A6P1W9S2)
  a 2'-deoxyribonucleoside 5'-diphosphate + [thioredoxin]-disulfide + H2O = a ribonucleoside 5'-diphosphate + [thioredoxin]-dithiol [RHEA:23252]
Other members. Genes: GJR95_29875 (A0A6P1W333)

Pathway: DNA replication (genetic information processing) in Spirosoma endbachense.
